Organism: Dorcoceras hygrometricum
Source: PlantRegMap (part 2 of 2)
Method: promoter scan with the factor's binding motif, no further support

Genes with the motif in their promoter, continued:
F511_25409, F511_25484, F511_25485, F511_25546, F511_25563, F511_25629, F511_25634, F511_25650, F511_25663, F511_25677, F511_25710, F511_25749, F511_25755, F511_25758, F511_25764, F511_25765, F511_25779, F511_25785, F511_25789, F511_25793, F511_25823, F511_25831, F511_25839, F511_25851, F511_25871,
F511_25877, F511_25952, F511_25990, F511_26026, F511_26077, F511_26097, F511_26107, F511_26111, F511_26122, F511_26136, F511_26137, F511_26176, F511_26183, F511_26190, F511_26203, F511_26210, F511_26220, F511_26252, F511_26256, F511_26270, F511_26291, F511_26311, F511_26320, F511_26327, F511_26333,
F511_26362, F511_26431, F511_26439, F511_26482, F511_26491, F511_26492, F511_26509, F511_26515, F511_26527, F511_26642, F511_26649, F511_26663, F511_26670, F511_26676, F511_26712, F511_26714, F511_26715, F511_26717, F511_26731, F511_26749, F511_26761, F511_26762, F511_26771, F511_26894, F511_26906,
F511_26926, F511_26936, F511_26937, F511_26957, F511_26971, F511_26988, F511_26996, F511_27009, F511_27027, F511_27073, F511_27074, F511_27096, F511_27103, F511_27105, F511_27128, F511_27202, F511_27279, F511_27282, F511_27286, F511_27305, F511_27309, F511_27310, F511_27311, F511_27321, F511_27337,
F511_27363, F511_27369, F511_27375, F511_27378, F511_27394, F511_27414, F511_27417, F511_27429, F511_27483, F511_27492, F511_27498, F511_27504, F511_27535, F511_27552, F511_27557, F511_27564, F511_27567, F511_27578, F511_27607, F511_27624, F511_27684, F511_27726, F511_27734, F511_27735, F511_27746,
F511_27751, F511_27762, F511_27775, F511_27776, F511_27790, F511_27797, F511_27801, F511_27817, F511_27833, F511_27838, F511_27840, F511_27843, F511_27868, F511_27870, F511_27884, F511_27921, F511_27926, F511_27931, F511_27948, F511_27978, F511_27979, F511_27988, F511_28010, F511_28033, F511_28035,
F511_28041, F511_28045, F511_28046, F511_28047, F511_28050, F511_28051, F511_28052, F511_28054, F511_28055, F511_28095, F511_28113, F511_28144, F511_28150, F511_28168, F511_28202, F511_28245, F511_28259, F511_28270, F511_28307, F511_28317, F511_28334, F511_28335, F511_28365, F511_28408, F511_28425,
F511_28477, F511_28563, F511_28565, F511_28567, F511_28570, F511_28579, F511_28580, F511_28600, F511_28603, F511_28631, F511_28636, F511_28637, F511_28638, F511_28639, F511_28640, F511_28641, F511_28643, F511_28645, F511_28646, F511_28661, F511_28693, F511_28709, F511_28720, F511_28743, F511_28758,
F511_28760, F511_28806, F511_28811, F511_28828, F511_28879, F511_28905, F511_28976, F511_29006, F511_29026, F511_29029, F511_29082, F511_29110, F511_29167, F511_29195, F511_29224, F511_29230, F511_29243, F511_29250, F511_29259, F511_29285, F511_29325, F511_29345, F511_29392, F511_29399, F511_29425,
F511_29430, F511_29438, F511_29442, F511_29455, F511_29467, F511_29486, F511_29494, F511_29563, F511_29589, F511_29637, F511_29646, F511_29655, F511_29706, F511_29735, F511_29752, F511_29754, F511_29771, F511_29795, F511_29796, F511_29827, F511_29831, F511_29853, F511_29857, F511_29898, F511_29924,
F511_29932, F511_29935, F511_29939, F511_29951, F511_29953, F511_29954, F511_29956, F511_29957, F511_29960, F511_29961, F511_29962, F511_29965, F511_29974, F511_30017, F511_30018, F511_30046, F511_30078, F511_30104, F511_30130, F511_30140, F511_30159, F511_30187, F511_30198, F511_30224, F511_30246,
F511_30271, F511_30273, F511_30303, F511_30305, F511_30307, F511_30335, F511_30372, F511_30393, F511_30406, F511_30416, F511_30440, F511_30453, F511_30456, F511_30473, F511_30480, F511_30518, F511_30556, F511_30558, F511_30578, F511_30603, F511_30604, F511_30620, F511_30682, F511_30689, F511_30764,
F511_30830, F511_30838, F511_30853, F511_30933, F511_30957, F511_30972, F511_30974, F511_31015, F511_31033, F511_31058, F511_31079, F511_31088, F511_31105, F511_31108, F511_31113, F511_31147, F511_31200, F511_31274, F511_31282, F511_31295, F511_31302, F511_31315, F511_31335, F511_31344, F511_31347,
F511_31356, F511_31426, F511_31434, F511_31478, F511_31532, F511_31533, F511_31544, F511_31546, F511_31551, F511_31559, F511_31567, F511_31583, F511_31586, F511_31595, F511_31610, F511_31619, F511_31645, F511_31668, F511_31681, F511_31682, F511_31718, F511_31782, F511_31786, F511_31808, F511_31823,
F511_31850, F511_31885, F511_31898, F511_31931, F511_31940, F511_31949, F511_31984, F511_31996, F511_32025, F511_32047, F511_32064, F511_32069, F511_32072, F511_32095, F511_32097, F511_32099, F511_32102, F511_32107, F511_32122, F511_32133, F511_32140, F511_32197, F511_32199, F511_32214, F511_32224,
F511_32249, F511_32265, F511_32290, F511_32303, F511_32315, F511_32318, F511_32323, F511_32327, F511_32341, F511_32371, F511_32384, F511_32386, F511_32416, F511_32419, F511_32456, F511_32461, F511_32483, F511_32487, F511_32512, F511_32519, F511_32530, F511_32543, F511_32568, F511_32604, F511_32717,
F511_32730, F511_32757, F511_32758, F511_32790, F511_32818, F511_32827, F511_32877, F511_32890, F511_32892, F511_32912, F511_32935, F511_32960, F511_32985, F511_32992, F511_32995, F511_32999, F511_33024, F511_33025, F511_33048, F511_33094, F511_33122, F511_33125, F511_33146, F511_33162, F511_33164,
F511_33204, F511_33241, F511_33262, F511_33264, F511_33288, F511_33289, F511_33290, F511_33291, F511_33292, F511_33294, F511_33304, F511_33317, F511_33325, F511_33380, F511_33416, F511_33420, F511_33460, F511_33463, F511_33466, F511_33490, F511_33532, F511_33542, F511_33561, F511_33564, F511_33574,
F511_33580, F511_33606, F511_33680, F511_33686, F511_33767, F511_33769, F511_33789, F511_33790, F511_33824, F511_33829, F511_33832, F511_33842, F511_33847, F511_33850, F511_33924, F511_33931, F511_33949, F511_33963, F511_33964, F511_33982, F511_34010, F511_34030, F511_34039, F511_34051, F511_34062,
F511_34093, F511_34096, F511_34098, F511_34099, F511_34100, F511_34101, F511_34102, F511_34103, F511_34122, F511_34152, F511_34172, F511_34181, F511_34198, F511_34223, F511_34227, F511_34237, F511_34247, F511_34269, F511_34271, F511_34315, F511_34326, F511_34338, F511_34341, F511_34353, F511_34358,
F511_34364, F511_34367, F511_34374, F511_34447, F511_34458, F511_34480, F511_34484, F511_34496, F511_34551, F511_34554, F511_34603, F511_34652, F511_34653, F511_34654, F511_34676, F511_34690, F511_34700, F511_34720, F511_34739, F511_34740, F511_34758, F511_34781, F511_34782, F511_34783, F511_34785,
F511_34786, F511_34810, F511_34914, F511_34917, F511_34928, F511_34937, F511_34974, F511_34997, F511_35016, F511_35028, F511_35082, F511_35094, F511_35102, F511_35130, F511_35168, F511_35183, F511_35199, F511_35208, F511_35210, F511_35222, F511_35261, F511_35274, F511_35302, F511_35321, F511_35413,
F511_35431, F511_35436, F511_35450, F511_35462, F511_35464, F511_35473, F511_35480, F511_35502, F511_35520, F511_35552, F511_35590, F511_35606, F511_35610, F511_35618, F511_35622, F511_35629, F511_35635, F511_35655, F511_35658, F511_35670, F511_35674, F511_35678, F511_35688, F511_35709, F511_35723,
F511_35731, F511_35743, F511_35759, F511_35788, F511_35791, F511_35802, F511_35831, F511_35889, F511_35909, F511_35914, F511_35934, F511_35956, F511_35963, F511_35972, F511_36029, F511_36044, F511_36052, F511_36067, F511_36071, F511_36073, F511_36077, F511_36084, F511_36086, F511_36096, F511_36120,
F511_36129, F511_36146, F511_36156, F511_36191, F511_36205, F511_36212, F511_36221, F511_36230, F511_36234, F511_36241, F511_36249, F511_36262, F511_36265, F511_36297, F511_36324, F511_36344, F511_36355, F511_36403, F511_36436, F511_36448, F511_36449, F511_36453, F511_36480, F511_36482, F511_36514,
F511_36519, F511_36520, F511_36522, F511_36574, F511_36588, F511_36598, F511_36613, F511_36663, F511_36670, F511_36704, F511_36754, F511_36756, F511_36875, F511_36891, F511_36895, F511_36924, F511_36925, F511_36934, F511_36935, F511_36950, F511_36959, F511_36984, F511_37023, F511_37027, F511_37031,
F511_37034, F511_37035, F511_37064, F511_37121, F511_37122, F511_37167, F511_37207, F511_37210, F511_37212, F511_37223, F511_37229, F511_37240, F511_37249, F511_37254, F511_37259, F511_37282, F511_37285, F511_37287, F511_37308, F511_37329, F511_37367, F511_37370, F511_37373, F511_37396, F511_37408,
F511_37453, F511_37528, F511_37545, F511_37555, F511_37586, F511_37644, F511_37660, F511_37700, F511_37735, F511_37751, F511_37756, F511_37773, F511_37810, F511_37825, F511_37833, F511_37877, F511_37897, F511_37907, F511_37923, F511_37953, F511_37960, F511_38048, F511_38060, F511_38063, F511_38087,
F511_38104, F511_38109, F511_38125, F511_38176, F511_38186, F511_38216, F511_38232, F511_38275, F511_38280, F511_38283, F511_38295, F511_38305, F511_38306, F511_38309, F511_38320, F511_38329, F511_38356, F511_38372, F511_38402, F511_38434, F511_38450, F511_38454, F511_38457, F511_38494, F511_38497,
F511_38521, F511_38532, F511_38556, F511_38558, F511_38563, F511_38579, F511_38580, F511_38583, F511_38586, F511_38591, F511_38618, F511_38629, F511_38670, F511_38680, F511_38690, F511_38701, F511_38703, F511_38708, F511_38716, F511_38730, F511_38745, F511_38753, F511_38801, F511_38815, F511_38822,
F511_38834, F511_38837, F511_38860, F511_38873, F511_38882, F511_38885, F511_38965, F511_39009, F511_39022, F511_39070, F511_39181, F511_39190, F511_39196, F511_39227, F511_39247, F511_39261, F511_39264, F511_39284, F511_39305, F511_39331, F511_39333, F511_39341, F511_39372, F511_39403, F511_39434,
F511_39437, F511_39445, F511_39478, F511_39479, F511_39492, F511_39516, F511_39547, F511_39639, F511_39644, F511_39680, F511_39705, F511_39744, F511_39752, F511_39794, F511_39853, F511_39867, F511_39872, F511_39874, F511_39875, F511_39936, F511_39937, F511_39938, F511_39941, F511_39996, F511_40003,
F511_40059, F511_40083, F511_40101, F511_40129, F511_40140, F511_40230, F511_40239, F511_40240, F511_40288, F511_40298, F511_40323, F511_40347, F511_40356, F511_40374, F511_40394, F511_40406, F511_40412, F511_40428, F511_40436, F511_40453, F511_40470, F511_40471, F511_40478, F511_40482, F511_40513,
F511_40545, F511_40576, F511_40582, F511_40629, F511_40676, F511_40686, F511_40707, F511_40712, F511_40736, F511_40749, F511_40777, F511_40825, F511_40831, F511_40847, F511_40866, F511_40873, F511_40876, F511_40891, F511_40905, F511_40906, F511_40912, F511_40913, F511_40948, F511_40959, F511_40973,
F511_40992, F511_40997, F511_41019, F511_41024, F511_41030, F511_41067, F511_41086, F511_41161, F511_41171, F511_41185, F511_41207, F511_41241, F511_41283, F511_41292, F511_41303, F511_41325, F511_41383, F511_41400, F511_41415, F511_41451, F511_41455, F511_41479, F511_41481, F511_41526, F511_41528,
F511_41604, F511_41628, F511_41665, F511_41674, F511_41704, F511_41718, F511_41720, F511_41766, F511_41798, F511_41812, F511_41815, F511_41839, F511_41847, F511_41876, F511_41901, F511_41905, F511_41911, F511_41950, F511_42014, F511_42030, F511_42032, F511_42047, F511_42109, F511_42133, F511_42136,
F511_42141, F511_42143, F511_42145, F511_42147, F511_42200, F511_42225, F511_42256, F511_42275, F511_42283, F511_42287, F511_42319, F511_42343, F511_42372, F511_42381, F511_42386, F511_42414, F511_42440, F511_42447, F511_42465, F511_42500, F511_42515, F511_42518, F511_42526, F511_42558, F511_42661,
F511_42662, F511_42666, F511_42703, F511_42736, F511_42751, F511_42778, F511_42785, F511_42790, F511_42820, F511_42915, F511_42939, F511_42951, F511_42992, F511_43009, F511_43025, F511_43028, F511_43056, F511_43095, F511_43135, F511_43142, F511_43160, F511_43172, F511_43177, F511_43178, F511_43184,
F511_43191, F511_43192, F511_43209, F511_43215, F511_43227, F511_43230, F511_43231, F511_43240, F511_43242, F511_43249, F511_43251, F511_43257, F511_43258, F511_43272, F511_43278, F511_43294, F511_43301, F511_43304, F511_43309, F511_43324, F511_43334, F511_43363, F511_43364, F511_43366, F511_43380,
F511_43381, F511_43393, F511_43409, F511_43421, F511_43425, F511_43433, F511_43436, F511_43437, F511_43451, F511_43453, F511_43475, F511_43486, F511_43491, F511_43504, F511_43512, F511_43538, F511_43541, F511_43545, F511_43560, F511_43561, F511_43569, F511_43577, F511_43580, F511_43595, F511_43607,
F511_43608, F511_43618, F511_43629, F511_43630, F511_43659, F511_43660, F511_43669, F511_43670, F511_43672, F511_43713, F511_43718, F511_43728, F511_43739, F511_43742, F511_43767, F511_43783, F511_43791, F511_43793, F511_43846, F511_43847, F511_43848, F511_43862, F511_43866, F511_43869, F511_43886,
F511_43889, F511_43895, F511_43915, F511_43925, F511_43936, F511_43948, F511_43960, F511_43976, F511_43995, F511_44018, F511_44029, F511_44030, F511_44037, F511_44043, F511_44054, F511_44059, F511_44061, F511_44065, F511_44103, F511_44109, F511_44129, F511_44133, F511_44167, F511_44170, F511_44180,
F511_44187, F511_44194, F511_44203, F511_44235, F511_44245, F511_44260, F511_44269, F511_44271, F511_44275, F511_44277, F511_44332, F511_44356, F511_44388, F511_44390, F511_44397, F511_44401, F511_44417, F511_44419, F511_44421, F511_44434, F511_44440, F511_44465, F511_44495, F511_44515, F511_44528,
F511_44546, F511_44561, F511_44567, F511_44582, F511_44589, F511_44592, F511_44598, F511_44634, F511_44638, F511_44648, F511_44649, F511_44650, F511_44696, F511_44699, F511_44701, F511_44727, F511_44756, F511_44764, F511_44765, F511_44769, F511_44798, F511_44823, F511_44826, F511_44828, F511_44855,
F511_44856, F511_44862, F511_44885, F511_44913, F511_44929, F511_44935, F511_44949, F511_44977, F511_44983, F511_44984, F511_44987, F511_45009, F511_45011, F511_45018, F511_45020, F511_45041, F511_45053, F511_45063, F511_45079, F511_45080, F511_45083, F511_45087, F511_45089, F511_45092, F511_45094,
F511_45100, F511_45102, F511_45105, F511_45120, F511_45140, F511_45156, F511_45158, F511_45159, F511_45162, F511_45168, F511_45169, F511_45171, F511_45176, F511_45178, F511_45179, F511_45183, F511_45189, F511_45191, F511_45193, F511_45197, F511_45203, F511_45207, F511_45211, F511_45216, F511_45218,
F511_45225, F511_45227, F511_45233, F511_45251, F511_45256, F511_45267, F511_45271, F511_45281, F511_45282, F511_45287, F511_45294, F511_45297, F511_45303, F511_45311, F511_45316, F511_45320, F511_45332, F511_45334, F511_45343, F511_45347, F511_45358, F511_45360, F511_45365, F511_45370, F511_45384,
F511_45386, F511_45400, F511_45403, F511_45409, F511_45415, F511_45425, F511_45431, F511_45445, F511_45446, F511_45458, F511_45463, F511_45464, F511_45468, F511_45479, F511_45488, F511_45493, F511_45511, F511_45513, F511_45514, F511_45519, F511_45528, F511_45532, F511_45536, F511_45539, F511_45546,
F511_45557, F511_45559, F511_45560, F511_45565, F511_45566, F511_45570, F511_45573, F511_45585, F511_45591, F511_45592, F511_45594, F511_45601, F511_45605, F511_45610, F511_45612, F511_45643, F511_45644, F511_45652, F511_45660, F511_45667, F511_45685, F511_45688, F511_45690, F511_45694, F511_45697,
F511_45699, F511_45703, F511_45711, F511_45722, F511_45726, F511_45746, F511_45763, F511_45764, F511_45768, F511_45769, F511_45776, F511_45781, F511_45782, F511_45784, F511_45788, F511_45789, F511_45793, F511_45800, F511_45809, F511_45817, F511_45827, F511_45838, F511_45841, F511_45854, F511_45857,
F511_45862, F511_45863, F511_45873, F511_45877, F511_45879, F511_45886, F511_45890, F511_45892, F511_45900, F511_45901, F511_45903, F511_45914, F511_45916, F511_45934, F511_45941, F511_45943, F511_45944, F511_45953, F511_45959, F511_45962, F511_45972, F511_45978, F511_45982, F511_45987, F511_45992,
F511_45998, F511_46002, F511_46005, F511_46015, F511_46016, F511_46024, F511_46032, F511_46048, F511_46053, F511_46057, F511_46059, F511_46064, F511_46065, F511_46077, F511_46084, F511_46094, F511_46100, F511_46101, F511_46105, F511_46119, F511_46125, F511_46131, F511_46133, F511_46139, F511_46144,
F511_46145, F511_46148, F511_46150, F511_46152, F511_46153, F511_46163, F511_46175, F511_46182, F511_46199, F511_46225, F511_46230, F511_46231, F511_46234, F511_46241, F511_46247, F511_46255, F511_46256, F511_46258, F511_46265, F511_46284, F511_46289, F511_46297, F511_46299, F511_46304, F511_46307,
F511_46314, F511_46319, F511_46339, F511_46346, F511_46347, F511_46354, F511_46364, F511_46367, F511_46370, F511_46371, F511_46373, F511_46375, F511_46377, F511_46385, F511_46389, F511_46390, F511_46395, F511_46401, F511_46405, F511_46415, F511_46421, F511_46427, F511_46433, F511_46435, F511_46438,
F511_46441, F511_46443, F511_46444, F511_46457, F511_46464, F511_46470, F511_46477, F511_46480, F511_46494, F511_46501, F511_46503, F511_46509, F511_46515, F511_46526, F511_46540, F511_46542, F511_46545, F511_46550, F511_46555, F511_46570, F511_46583, F511_46584, F511_46587, F511_46594, F511_46595,
F511_46603, F511_46604, F511_46605, F511_46606, F511_46608, F511_46614, F511_46617, F511_46620, F511_46631, F511_46637, F511_46638, F511_46642, F511_46655, F511_46658, F511_46660, F511_46661, F511_46669, F511_46682, F511_46690, F511_46693, F511_46707, F511_46722, F511_46726, F511_46730, F511_46732,
F511_46738, F511_46746, F511_46749, F511_46752, F511_46762, F511_46771, F511_46777, F511_46796, F511_46800, F511_46802, F511_46803, F511_46805, F511_46806, F511_46809, F511_46818, F511_46826, F511_46837, F511_46841, F511_46845, F511_46861, F511_46862, F511_46870, F511_46875, F511_46881, F511_46888,
F511_46889, F511_46900, F511_46910, F511_46916, F511_46925, F511_46933, F511_46934, F511_46935, F511_46941, F511_46949, F511_46953, F511_46973, F511_46976, F511_46980, F511_46985, F511_46987, F511_47002, F511_47017, F511_47019, F511_47025, F511_47028, F511_47031, F511_47039, F511_47041, F511_47042,
F511_47046, F511_47047, F511_47049, F511_47079, F511_47089, F511_47090, F511_47092, F511_47095, F511_47104, F511_47108, F511_47120, F511_47125, F511_47134, F511_47136, F511_47137, F511_47147, F511_47150, F511_47152, F511_47155, F511_47170, F511_47177, F511_47180, F511_47189, F511_47194, F511_47203,
F511_47211, F511_47216, F511_47221, F511_47222, F511_47235, F511_47240, F511_47242, F511_47258, F511_47260, F511_47272, F511_47283, F511_47290, F511_47301, F511_47307, F511_47311, F511_47313, F511_47318, F511_47322, F511_47326, F511_47327, F511_47338, F511_47343, F511_47357, F511_47360, F511_47366,
F511_47382, F511_47385, F511_47389, F511_47393, F511_47405, F511_47406, F511_47409, F511_47421, F511_47423, F511_47426, F511_47434, F511_47443, F511_47451, F511_47460, F511_47464, F511_47465, F511_47477, F511_47504, F511_47505, F511_47518, F511_47524, F511_47548, F511_47551, F511_47565, F511_47573,
F511_47595, F511_47597, F511_47614, F511_47622, F511_47627, F511_47635, F511_47642, F511_47646, F511_47653, F511_47663, F511_47664, F511_47688, F511_47711, F511_47729, F511_47734, F511_47743, F511_47757

Regulon: F511_09850 targets
